RNA processing > RNA modification > tRNA methylation > TRM7-TRM732/TRM734 tRNA cytidine/guanosine-methyltransferase complex > component TRM734
Medicago truncatula, MapMan bin assignment (PLAZA 5.0)

Identifier: 16.5.7.2.3
Parent bin: RNA processing > RNA modification > tRNA methylation > TRM7-TRM732/TRM734 tRNA cytidine/guanosine-methyltransferase complex

Genes assigned to this bin (1):
- Medtr7g110260
